Organism: Hafnia alvei FB1. Proteins placed by automatic annotation (unreviewed entries).

Sub-pathway: D-glyceraldehyde 3-phosphate and pyruvate from D-galactonate
Step 1 of 3: galactonate dehydratase (EC 4.2.1.6). Genes: dgoD (AT03_00765, A0A097QX73)
  D-galactonate = 2-dehydro-3-deoxy-D-galactonate + H2O [RHEA:18649]

Pathway: D-galactonate degradation (carbohydrate acid metabolism) in Hafnia alvei FB1.
